Carbohydrate metabolism > mannose metabolism > phosphosugar phosphatase
Sequoiadendron giganteum, MapMan bin assignment (PLAZA 5.0)

Identifier: 3.6.4
Parent bin: Carbohydrate metabolism > mannose metabolism

Genes assigned to this bin (3):
- SEGI_28859
- SEGI_28827
- SEGI_35604
